Complex: Predicted complex BTAF1-CIP2A-DIAPH3-EIF2B1 and others
Organism: Homo sapiens
Complex Portal accession: CPX-14816

Components:
TNPO2 (Transportin-2, UniProt O14787)
BTAF1 (TATA-binding protein-associated factor 172, UniProt O14981)
IPO8 (Importin-8, UniProt O15397)
GSDME (Gasdermin-E, UniProt O60443)
RANBP6 (Ran-binding protein 6, UniProt O60518)
SPN (Leukosialin, UniProt P16150)
PEX19 (Peroxisomal biogenesis factor 19, UniProt P40855)
EIF2B2 (Translation initiation factor eIF2B subunit beta, UniProt P49770)
KNTC1 (Kinetochore-associated protein 1, UniProt P50748)
EIF2B1 (Translation initiation factor eIF2B subunit alpha, UniProt Q14232)
HEATR3 (HEAT repeat-containing protein 3, UniProt Q7Z4Q2)
NOP9 (Nucleolar protein 9, UniProt Q86U38)
SLC39A11 (Zinc transporter ZIP11, UniProt Q8N1S5)
MIGA1 (Mitoguardin 1, UniProt Q8NAN2)
CIP2A (Protein CIP2A, UniProt Q8TCG1)
TNPO1 (Transportin-1, UniProt Q92973)
HOOK2 (Protein Hook homolog 2, UniProt Q96ED9)
VSIG2 (V-set and immunoglobulin domain-containing protein 2, UniProt Q96IQ7)
IPO9 (Importin-9, UniProt Q96P70)
XPO4 (Exportin-4, UniProt Q9C0E2)
XPO5 (Exportin-5, UniProt Q9HAV4)
FAM114A2 (Protein FAM114A2, UniProt Q9NRY5)
DIAPH3 (Protein diaphanous homolog 3, UniProt Q9NSV4)
EXOG (Nuclease EXOG, mitochondrial, UniProt Q9Y2C4)
TNPO3 (Transportin-3, UniProt Q9Y5L0)

hu.MAP: huMAP3_09053.1
Evidence: machine learning method evidence used in automatic assertion (ECO:0008004)